FAD biosynthesis in Neosynechococcus sphagnicola sy1

Class: Cofactor biosynthesis. Proteins placed by automatic annotation (unreviewed entries).

Sub-pathway: FAD from FMN
Step 1 of 1: FAD synthase (EC 2.7.7.2); riboflavin kinase (EC 2.7.1.26). Genes: DO97_07830 (A0A098TL59)
  FMN + ATP + H(+) = FAD + diphosphate [RHEA:17237]
  riboflavin + ATP = FMN + ADP + H(+) [RHEA:14357]
